One subsystem of EMBL GEMs Tistlia consotensis USBA 355, a genome-scale metabolic model of Tistlia consotensis USBA 355: 5 reactions and 9 genes.
The model file names no subsystems; reactions are grouped by the subsystem or pathway that their identifiers have in BiGG, VMH, KEGG or MetaCyc, so a group may be only a fragment of its pathway.

reaction | equation | compartment | EC | gene rule | PMID
Betaine-aldehyde dehydrogenase | Betaine aldehyde + H2O + NAD+ => Glycine betaine + 2 H+ + NADH | cytosol | 1.2.1.8 | WP_085123627.1 or WP_085124558.1 | -
L-cysteine | Hydrogen sulfide + L-Serine => L-Cysteine + H2O | cytosol | 4.2.1.22 | WP_085122619.1 | -
Glycine-cleavage complex | Glycine + H+ + Lipoylprotein => CO2 + S Aminomethyldihydrolipoylprotein | cytosol | 1.4.4.2 | WP_085120996.1 | -
2-Oxobutanoate dehydrogenase, cytosolic | 2-Oxobutanoate + CoA + NAD+ => CO2 + NADH + Propanoyl-CoA | cytosol | - | WP_085120803.1 and WP_085124315.1 and WP_085124316.1 and WP_085124317.1 | -
SER AL | L-Serine => H+ + Pyruvate + Ammonia | cytosol | 4.3.1.19 | WP_085122811.1 | -

Genes: WP_085123627.1, WP_085124558.1, WP_085122619.1, WP_085120996.1, WP_085120803.1, WP_085124315.1, WP_085124316.1, WP_085124317.1, WP_085122811.1

Subsystem: Glycine, serine and threonine metabolism